(R,R)-butane-2,3-diol biosynthesis in Streptococcus vicugnae

Class: Polyol metabolism. Proteins placed by automatic annotation (unreviewed entries).

Sub-pathway: (R,R)-butane-2,3-diol from pyruvate
Step 2 of 3: acetolactate decarboxylase (EC 4.1.1.5). Genes: budA (E0E04_01630, A0A4V2ZCQ3)
  (2S)-2-acetolactate + H(+) = (R)-acetoin + CO2 [RHEA:21580]
